BMF
Organism: Homo sapiens

Predicted complexes listed under this subunit:
- BCL2L2, BMF [hu.MAP3]
- BCL2L2, TNIP3, BMF [hu.MAP2, hu.MAP3]
- BID, BIK, BCL2L2, TNIP3, BMF [hu.MAP3]